UDP-alpha-D-xylose biosynthesis in Fusarium tjaetaba

Class: Nucleotide-sugar biosynthesis. Proteins placed by automatic annotation (unreviewed entries).

Sub-pathway: UDP-alpha-D-xylose from UDP-alpha-D-glucuronate
Step 1 of 1: UDP-glucuronate decarboxylase (EC 4.1.1.35). Genes: FTJAE_12728 (A0A8H5VAG8)
  UDP-alpha-D-glucuronate + H(+) = UDP-alpha-D-xylose + CO2 [RHEA:23916]
